Organism: Ovis aries

Receptors in cell-cell communication lists:
- ITGA4: listed by ConnectomeDB2025; inferred from the human pair; PMID 11724793
- ITGB1 (Integrin beta-1): listed by ConnectomeDB2025; inferred from the human pair; PMID 11724793

Ligand: ADAM28